MapMan bin: Protein biosynthesis > translation initiation > Pre-Initiation Complex (PIC) module > eIF2 Met-tRNA binding factor activity
Species: Miscanthus sinensis
Database: MapMan bin assignment (PLAZA 5.0)
Identifier: 17.4.1.2
Parent bin: Protein biosynthesis > translation initiation > Pre-Initiation Complex (PIC) module
Child terms with annotated genes: Protein biosynthesis > translation initiation > Pre-Initiation Complex (PIC) module > eIF2 Met-tRNA binding factor activity > eIF2 Met-tRNA binding factor complex (10); Protein biosynthesis > translation initiation > Pre-Initiation Complex (PIC) module > eIF2 Met-tRNA binding factor activity > eIF2-GTP hydrolysis activating factor (eIF5) (5); Protein biosynthesis > translation initiation > Pre-Initiation Complex (PIC) module > eIF2 Met-tRNA binding factor activity > eIF2-GDP recycling complex (eIF2B) (11); Protein biosynthesis > translation initiation > Pre-Initiation Complex (PIC) module > eIF2 Met-tRNA binding factor activity > eIF2-regulatory factor (eIF5C) (2); Protein biosynthesis > translation initiation > Pre-Initiation Complex (PIC) module > eIF2 Met-tRNA binding factor activity > eIF2-alpha kinase (GCN2) (1); Protein biosynthesis > translation initiation > Pre-Initiation Complex (PIC) module > eIF2 Met-tRNA binding factor activity > eIF2-alpha kinase co-activator (ILITHYIA/GCN1) (2); Protein biosynthesis > translation initiation > Pre-Initiation Complex (PIC) module > eIF2 Met-tRNA binding factor activity > eIF2-alpha kinase regulator (GCN20) (1)

Protein biosynthesis > translation initiation > Pre-Initiation Complex (PIC) module > eIF2 Met-tRNA binding factor activity > eIF2 Met-tRNA binding factor complex (10):
Misin03G323500 Misin09G049600 Misin03G347800 Misin01G385300 Misin10G052100 Misin01G363800 Misin02G343900 Misin02G378100 MisinT174300 Misin04G396200

Protein biosynthesis > translation initiation > Pre-Initiation Complex (PIC) module > eIF2 Met-tRNA binding factor activity > eIF2-GTP hydrolysis activating factor (eIF5) (5):
Misin02G376100, Misin07G039700, Misin08G039100, Misin14G087100, Misin15G108500

Protein biosynthesis > translation initiation > Pre-Initiation Complex (PIC) module > eIF2 Met-tRNA binding factor activity > eIF2-GDP recycling complex (eIF2B) (11):
- Misin01G135200
- Misin01G157200
- Misin01G234400
- Misin02G132200
- Misin02G146500
- Misin02G227300
- Misin07G536800
- Misin14G098200
- Misin14G165900
- Misin15G112700
- Misin15G185400

Protein biosynthesis > translation initiation > Pre-Initiation Complex (PIC) module > eIF2 Met-tRNA binding factor activity > eIF2-regulatory factor (eIF5C) (2):
- Misin09G113800
- Misin10G098200

Protein biosynthesis > translation initiation > Pre-Initiation Complex (PIC) module > eIF2 Met-tRNA binding factor activity > eIF2-alpha kinase (GCN2) (1):
- Misin11G125800

Protein biosynthesis > translation initiation > Pre-Initiation Complex (PIC) module > eIF2 Met-tRNA binding factor activity > eIF2-alpha kinase co-activator (ILITHYIA/GCN1) (2):
Misin02G087800, Misin12G273700

Protein biosynthesis > translation initiation > Pre-Initiation Complex (PIC) module > eIF2 Met-tRNA binding factor activity > eIF2-alpha kinase regulator (GCN20) (1):
Misin07G553500
